UMP biosynthesis via salvage pathway in Aristophania vespae

Class: Pyrimidine metabolism. Proteins placed by automatic annotation (unreviewed entries).

Sub-pathway: UMP from uracil
Step 1 of 1: uracil phosphoribosyltransferase (EC 2.4.2.9). Genes: GT348_06045 (A0A6P1NEM8)
  UMP + diphosphate = 5-phospho-alpha-D-ribose 1-diphosphate + uracil [RHEA:13017]
